One subsystem of EMBL GEMs Clostridium chromiireducens DSM 23318, a genome-scale metabolic model of Clostridium chromiireducens DSM 23318: 11 reactions and 16 genes.
The model file names no subsystems; reactions are grouped by the subsystem or pathway that their identifiers have in BiGG, VMH, KEGG or MetaCyc, so a group may be only a fragment of its pathway.

reaction | equation | compartment | EC | gene rule | PMID
Allantoate amidinohydrolase  reversible | Allantoate + H2O <-> (-)-Ureidoglycolate + Urea | cytosol | 3.5.3.4 | WP_079440776.1 | -
Phosphoribosylpyrophosphate synthetase | ATP + Alpha-D-Ribose 5-phosphate <-> AMP + H+ + 5-Phospho-alpha-D-ribose 1-diphosphate | cytosol | 2.7.6.1 | WP_079438587.1 or WP_079439668.1 or WP_079441787.1 | -
ATP phosphoribosyltransferase | ATP + 5-Phospho-alpha-D-ribose 1-diphosphate -> Diphosphate + 1-(5-Phosphoribosyl)-ATP | cytosol | 2.4.2.17 | WP_079440555.1 | -
Phosphoribosyl-ATP pyrophosphatase | H2O + 1-(5-Phosphoribosyl)-ATP -> H+ + Diphosphate + 1-(5-Phosphoribosyl)-AMP | cytosol | 3.6.1.31 | WP_079440563.1 | -
Phosphoribosyl-AMP cyclohydrolase | H2O + 1-(5-Phosphoribosyl)-AMP -> 1-(5-Phosphoribosyl)-5-[(5-phosphoribosylamino)methylideneamino]imidazole-4-carboxamide | cytosol | 3.5.4.19 | WP_079440562.1 | -
1-(5-phosphoribosyl)-5-[(5-phosphoribosylamino)methylideneamino)imidazole-4-carboxamide isomerase | 1-(5-Phosphoribosyl)-5-[(5-phosphoribosylamino)methylideneamino]imidazole-4-carboxamide <-> 5-[(5-phospho-1-deoxyribulos-1-ylamino)methylideneamino]-1-(5-phosphoribosyl)imidazole-4-carboxamide | cytosol | 5.3.1.16 | WP_079440560.1 | -
Imidazole-glycerol-3-phosphate synthase | L-Glutamine + 5-[(5-phospho-1-deoxyribulos-1-ylamino)methylideneamino]-1-(5-phosphoribosyl)imidazole-4-carboxamide -> 5-Amino-1-(5-Phospho-D-ribosyl)imidazole-4-carboxamide + D-erythro-1-(Imidazol-4-yl)glycerol 3-phosphate + L-Glutamate + H+ | cytosol | 4.1.3.- | WP_079440559.1 and WP_079440561.1 | -
Imidazoleglycerol-phosphate dehydratase | D-erythro-1-(Imidazol-4-yl)glycerol 3-phosphate -> H2O + 3-(Imidazol-4-yl)-2-oxopropyl phosphate | cytosol | 4.2.1.19 | WP_079440558.1 | -
Histidinol-phosphate transaminase | L-Glutamate + 3-(Imidazol-4-yl)-2-oxopropyl phosphate -> 2-Oxoglutarate + L-Histidinol phosphate | cytosol | 2.6.1.9 | WP_079439650.1 or WP_079440557.1 | -
Histidinol-phosphatase | H2O + L-Histidinol phosphate -> L-Histidinol + Phosphate | cytosol | 3.1.3.15 | WP_079441884.1 or WP_079442398.1 | -
Histidinol dehydrogenase | H2O + L-Histidinol + 2 NAD+ -> 3 H+ + L-Histidine + 2 NADH | cytosol | 1.1.1.23 | WP_079440556.1 | -

Genes: WP_079440776.1, WP_079440555.1, WP_079440556.1, WP_079441884.1, WP_079442398.1, WP_079439650.1, WP_079440557.1, WP_079440559.1, WP_079440561.1, WP_079440558.1, WP_079440562.1, WP_079440563.1, WP_079440560.1, WP_079438587.1, WP_079439668.1, WP_079441787.1

Subsystem: Histidine metabolism